Pathway: Integrin signaling - Chroicocephalus ridibundus (black-headed gull)
KEGG pathway crid04518
Organism: Chroicocephalus ridibundus (black-headed gull) (Eukaryotes > Animals > Birds > other Neoaves)
The steps and any description are KEGG's general ones. This genome's genes are matched to them by orthology.
Only part of this genome's gene assignments is listed here.

## Interactions and regulation (reference wiring, genes placed by orthology)
  LAMC3 group (LAMC3, LAMB4, LAMA1, LAMA2, LAMA3, LAMA5, LAMA4, LAMB1, LAMB2, LAMB3, LAMC1, LAMC2, 134521332 [LAMB2]) activates the complex of ITGB1 + ITGA3.
  VCAM1 activates the complex of ITGA9 + ITGB1.
  FN1 activates the complex of ITGB1 + ITGA5.
  FN1 activates the complex of ITGAV + ITGB1.
  COL1A2 group (COL1A2, COL1A1, COL2A1, COL4A2, COL4A1, COL4A3, COL4A6, COL4A5, COL6A3, COL6A2, COL6A1, COL9A1, COL9A3, COL9A2, 134517476 [COL4A], 134510842 [COL6A], 134510843 [COL6A]) activates the complex of ITGB1 + ITGA1.
  LAMC3 group activates the complex of ITGB1 + ITGA1.
  COL1A2 group activates the complex of ITGA2 + ITGB1.
  LAMC3 group activates the complex of ITGA2 + ITGB1.
  CHAD activates the complex of ITGA2 + ITGB1.
  RELN activates the complex of ITGB1 + ITGA3.
  THBS4 group (THBS4, THBS2, THBS3, COMP, THBS1) activates the complex of ITGB1 + ITGA3.
  LAMC3 group activates the complex of ITGB1 + ITGA6.
  SPP1 activates the complex of ITGA9 + ITGB1.
  TNXB/TNR/134523660 [TN] activates the complex of ITGA9 + ITGB1.
  VCAM1 activates the complex of ITGB1 + ITGA4.
  MADCAM1 activates the complex of ITGB1 + ITGA4.
  134515666 [CDH1] activates 134509812 [ITGB7].
  FGA/FGB/FGG activates ITGB2.
  FN1 activates the complex of ITGA8 + ITGB1.
  VTN activates the complex of ITGA8 + ITGB1.
  TNXB/TNR/134523660 [TN] activates the complex of ITGA8 + ITGB1.
  FBN1 activates the complex of ITGB1 + ITGA5.
  SPP1 activates the complex of ITGB1 + ITGA5.
  THBS4 group activates the complex of ITGB1 + ITGA5.
  SPP1 activates the complex of ITGAV + ITGB1.
  VTN activates the complex of ITGAV + ITGB1.
  VTN activates the complex of ITGAV + ITGB3.
  FN1 activates the complex of ITGAV + ITGB3.
  VWF activates the complex of ITGAV + ITGB3.
  SPP1 activates the complex of ITGAV + ITGB3.
  COL1A2 group activates the complex of ITGA10 + ITGB1.
  COL1A2 group activates the complex of ITGA11 + ITGB1.
  LAMC3 group activates the complex of ITGB1 + ITGA7.
  LAMC3 group activates the complex of ITGA6 + ITGB4.
  FN1 activates the complex of ITGA4 + 134509812 [ITGB7].
  FN1 activates the complex of ITGB1 + ITGA4.
  SPP1 activates the complex of ITGB1 + ITGA4.
  THBS4 group activates the complex of ITGB1 + ITGA4.
  MADCAM1 activates the complex of ITGA4 + 134509812 [ITGB7].
  VCAM1 activates the complex of ITGA4 + 134509812 [ITGB7].
  FGA/FGB/FGG activates ITGB2.
  VCAM1 activates ITGB2.
  FGA/FGB/FGG activates ITGB2.
  The complex of NPNT + FREM1/FREM2 + FRAS1 activates the complex of ITGA8 + ITGB1.
  FN1 activates the complex of ITGA2B + ITGB3.
  VWF activates the complex of ITGA2B + ITGB3.
  THBS4 group activates the complex of ITGA2B + ITGB3.
  FGA/FGB/FGG activates the complex of ITGA2B + ITGB3.
  THBS4 group activates the complex of ITGAV + ITGB3.
  VTN activates the complex of ITGAV + ITGB5.
  IBSP activates the complex of ITGAV + ITGB5.
  SPP1 activates the complex of ITGAV + ITGB5.
  134516237 [DMP1] activates the complex of ITGAV + ITGB3.
  FGA/FGB/FGG activates the complex of ITGAV + ITGB3.
  SPP1 activates the complex of ITGA4 + 134509812 [ITGB7].
  FN1 activates ITGB2.
  VTN activates the complex of ITGA2B + ITGB3.
  FN1 activates the complex of ITGB6 + ITGAV.
  TNXB/TNR/134523660 [TN] activates the complex of ITGB6 + ITGAV.
  FN1 activates the complex of ITGB8 + ITGAV.
  CHAD group (LAMC3, CHAD, COL1A2, COL1A1, COL2A1, COL4A2, COL4A1, COL4A3, COL4A6, COL4A5, COL6A3, COL6A2, COL6A1, COL9A1, COL9A3, COL9A2, THBS4, THBS2, THBS3, COMP, FREM1, FREM2, FBN1, FGA, FGB, FGG, LAMB4, FN1, NPNT, LAMA1, LAMA2, TNXB, TNR, IBSP, LAMA3, LAMA5, LAMA4, LAMB1, LAMB2, LAMB3, LAMC1, LAMC2, RELN, SPP1, THBS1, VCAM1, VTN, VWF, FRAS1, MADCAM1, 134517476 [COL4A], 134510842 [COL6A], 134510843 [COL6A], 134516237 [DMP1], 134523660 [TN], 134521332 [LAMB2], 134515666 [CDH1]) activates the complex of ITGB1 group (ITGB1, ITGB2, ITGB3, ITGB4, ITGB5, ITGB6, ITGB8, 134509812 [ITGB7]) + ITGA11 group (ITGA11, ITGA6, ITGA1, ITGA2, ITGA2B, ITGA3, ITGA4, ITGA5, ITGA7, ITGA9, ITGAV, ITGA10, ITGA8, 134509618 [ITGAL]).
  The complex of ITGB1 group + ITGA11 group activates FLNB/134509621 [FLNA], TLN1/TLN2, VCL, PXN, ACTN4/ACTN1, FERMT2/FERMT1, the complex of PARVA/PARVB/PARVG + LIMS2/LIMS1 + ILK, PTK2 and SRC.
  PXN activates ACTB/ACTG1/134520498 [ACTB_G1].
  VCL activates ACTB/ACTG1/134520498 [ACTB_G1].
  TLN1/TLN2 activates ACTB/ACTG1/134520498 [ACTB_G1].
  FLNB/134509621 [FLNA] activates ACTB/ACTG1/134520498 [ACTB_G1].
  The complex of PARVA/PARVB/PARVG + LIMS2/LIMS1 + ILK activates ACTB/ACTG1/134520498 [ACTB_G1] and ARHGEF6.
  ARHGEF6 activates RAC1/RAC2/RAC3 and CDC42.
  CDC42 indirectly activates ACTB/ACTG1/134520498 [ACTB_G1].
  RAC1/RAC2/RAC3 indirectly activates ACTB/ACTG1/134520498 [ACTB_G1].
  ACTN4/ACTN1 activates ACTB/ACTG1/134520498 [ACTB_G1].
  SRC activates PIK3R1 group (PIK3R1, PIK3R3, PIK3R2, PIK3CB, PIK3CA, PIK3CD).
  PIK3R1 group indirectly activates AKT2/AKT3/AKT1.
  AKT2/AKT3/AKT1 activates MTOR by phosphorylation.
  PTK2 activates PIK3R1 group.
  ILK inhibits GSK3B by phosphorylation.
  ILK activates AKT2/AKT3/AKT1 by phosphorylation.
  GSK3B inhibits CTNNB1 by phosphorylation.
  CTNNB1 indirectly activates CCND1/CCND2/CCND3.
  EGF group (EGF, VEGFC, VEGFD, HGF, IGF1, PDGFA, PDGFB, PGF, PDGFD, PDGFC, VEGFA) activates EGFR group (EGFR, ERBB2, FLT1, FLT4, IGF1R, KDR, MET, PDGFRA, PDGFRB, 134520334 [FLT1]).

## Genes
  PIK3CB (134517495): phosphatidylinositol-4,5-bisphosphate 3-kinase catalytic subunit alpha/beta/delta [K00922; EC 2.7.1.153]
  PIK3CA (134517747): phosphatidylinositol-4,5-bisphosphate 3-kinase catalytic subunit alpha/beta/delta [K00922; EC 2.7.1.153]
  PIK3CD (134524147): phosphatidylinositol-4,5-bisphosphate 3-kinase catalytic subunit alpha/beta/delta [K00922; EC 2.7.1.153]
  CTNNB1 (134511454): catenin beta 1 [K02105]
  PIK3R1 (134508201): phosphoinositide-3-kinase regulatory subunit alpha/beta/delta [K02649]
  PIK3R3 (134519972): phosphoinositide-3-kinase regulatory subunit alpha/beta/delta [K02649]
  PIK3R2 (134526425): phosphoinositide-3-kinase regulatory subunit alpha/beta/delta [K02649]
  GSK3B (134523255): glycogen synthase kinase 3 beta [K03083; EC 2.7.11.26]
  VWF (134525171): von Willebrand factor [K03900]
  FGA (134516540): fibrinogen alpha chain [K03903]
  FGB (134516525): fibrinogen beta chain [K03904]
  FGG (134516585): fibrinogen gamma chain [K03905]
  EGF (134516460): epidermal growth factor [K04357]
  PDGFA (134519278): platelet-derived growth factor subunit A [K04359]
  EGFR (134511534): epidermal growth factor receptor [K04361; EC 2.7.10.1]
  PDGFRA (134516356): (RefSeq) platelet-derived growth factor receptor alpha [K04363; EC 2.7.10.1]
  RAC1 (134520095): Ras-related C3 botulinum toxin substrate 1 [K04392]
  CDC42 (134524019): cell division control protein 42 [K04393]
  134509621: filamin-A [K04437]
  AKT2 (134509474): RAC serine/threonine-protein kinase [K04456; EC 2.7.11.1]
  AKT3 (134512983): RAC serine/threonine-protein kinase [K04456; EC 2.7.11.1]
  AKT1 (134514924): RAC serine/threonine-protein kinase [K04456; EC 2.7.11.1]
  CCND1 (134515579): G1/S-specific cyclin-D1 [K04503]
  THBS4 (134508333): thrombospondin 2/3/4/5 [K04659]
  THBS2 (134513065): thrombospondin 2/3/4/5 [K04659]
  THBS3 (134525905): thrombospondin 2/3/4/5 [K04659]
  COMP (134526332): thrombospondin 2/3/4/5 [K04659]
  ERBB2 (134524354): (RefSeq) LOW QUALITY PROTEIN: receptor tyrosine-protein kinase erbB-2 [K05083; EC 2.7.10.1]
  IGF1R (134520272): (RefSeq) insulin-like growth factor 1 receptor isoform X1 [K05087; EC 2.7.10.1]
  PDGFRB (134521859): (RefSeq) platelet-derived growth factor receptor beta [K05089; EC 2.7.10.1]
  FLT1 (134514287): FMS-like tyrosine kinase 1 [K05096; EC 2.7.10.1]
  134520334: FMS-like tyrosine kinase 1 [K05096; EC 2.7.10.1]
  FLT4 (134521955): FMS-like tyrosine kinase 4 [K05097; EC 2.7.10.1]
  KDR (134516233): (RefSeq) vascular endothelial growth factor receptor 2 isoform X1 [K05098; EC 2.7.10.1]
  MET (134510212): proto-oncogene tyrosine-protein kinase Met [K05099; EC 2.7.10.1]
  VEGFA (134512896): vascular endothelial growth factor A [K05448]
  VEGFC (134516520): vascular endothelial growth factor C/D [K05449]
  VEGFD (134518890): vascular endothelial growth factor C/D [K05449]
  PDGFD (134513406): platelet derived growth factor C/D [K05450]
  PDGFC (134516641): platelet derived growth factor C/D [K05450]
  IGF1 (134508718): insulin-like growth factor 1 [K05459]
  HGF (134510349): hepatocyte growth factor [K05460]
  LAMC1 (134520161): laminin, gamma 1 [K05635]
  LAMB1 (134510294): laminin, beta 1 [K05636]
  LAMA1 (134511889): laminin, alpha 1/2 [K05637]
  LAMA2 (134513240): laminin, alpha 1/2 [K05637]
  134515666: cadherin-1-like [K05689]
  ACTB (134520187): actin beta/gamma 1 [K05692]
  134520498: actin beta/gamma 1 [K05692]
  ACTG1 (134523569): actin beta/gamma 1 [K05692]
  ACTN4 (134509619): actinin alpha 1/4 [K05699]
  ACTN1 (134514199): actinin alpha 1/4 [K05699]
  VCL (134517120): vinculin [K05700]
  SRC (134522349): tyrosine-protein kinase Src [K05704; EC 2.7.10.2]
  FN1 (134518156): fibronectin 1 [K05717]
  134509618: integrin alpha-L-like [K05718]
  ITGB1 (134511093): (RefSeq) integrin beta-1 isoform X1 [K05719]
  PTK2 (134512279): focal adhesion kinase 1 [K05725; EC 2.7.10.2]
  ARHGEF6 (134520628): Rho guanine nucleotide exchange factor 6 [K05729]
  PXN (134522856): paxillin [K05760]
  COL1A2 (134511226): collagen type I alpha [K06236]
  COL1A1 (134524483): collagen type I alpha [K06236]
  COL4A2 (134516902): collagen type IV alpha [K06237]
  COL4A1 (134516909): collagen type IV alpha [K06237]
  134517476: collagen type IV alpha [K06237]
  COL4A3 (134517477): collagen type IV alpha [K06237]
  COL4A6 (134520310): collagen type IV alpha [K06237]
  COL4A5 (134520883): collagen type IV alpha [K06237]
  134510842: collagen type VI alpha [K06238]
  134510843: collagen type VI alpha [K06238]
  COL6A3 (134518122): collagen type VI alpha [K06238]
  COL6A2 (134518291): collagen type VI alpha [K06238]
  COL6A1 (134518705): collagen type VI alpha [K06238]
  LAMA3 (134511932): laminin, alpha 3/5 [K06240]
  LAMA5 (134522375): laminin, alpha 3/5 [K06240]
  LAMA4 (134513296): laminin, alpha 4 [K06241]
  134521332: laminin, beta 2 [K06243]
  LAMB2 (134521513): laminin, beta 2 [K06243]
  LAMB3 (134525620): laminin, beta 3 [K06244]
  LAMB4 (134510295): laminin, beta 4 [K06245]
  LAMC2 (134520162): laminin, gamma 2 [K06246]
  LAMC3 (134523847): laminin, gamma 3 [K06247]
  CHAD (134523265): chondroadherin [K06248]
  RELN (134510321): reelin [K06249; EC 3.4.21.-]
  SPP1 (134515944): secreted phosphoprotein 1 [K06250]
  VTN (134519002): vitronectin [K06251]
  TNXB (134507878): tenascin [K06252]
  TNR (134519630): tenascin [K06252]
  134523660: tenascin [K06252]
  IBSP (134516653): integrin binding sialoprotein [K06253]
  TLN1 (134508219): talin [K06271]
  TLN2 (134520338): talin [K06271]
  ILK (134512956): integrin-linked kinase [K06272; EC 2.7.11.1]
  PARVA (134514553): parvin [K06275]
  PARVB (134524614): parvin [K06275]
  PARVG (134524633): parvin [K06275]
  ITGB2 (134518846): (RefSeq) integrin beta-2 [K06464]
  ITGA2B (134524376): (RefSeq) integrin alpha-IIb isoform X1 [K06476]
  ITGA1 (134509012): (RefSeq) integrin alpha-1 isoform X1 [K06480]
  ITGA2 (134509010): (RefSeq) integrin alpha-2 isoform X1 [K06481]
  ITGA3 (134524537): (RefSeq) integrin alpha-3 [K06482]
  ITGA4 (134518077): (RefSeq) integrin alpha-4 isoform X1 [K06483]
  ITGA5 (134526759): (RefSeq) LOW QUALITY PROTEIN: integrin alpha-5 [K06484]
  ITGA6 (134518244): (RefSeq) integrin alpha-6 isoform X1 [K06485]
  ITGAV (134518359): (RefSeq) integrin alpha-V [K06487]
  ITGB3 (134524522): (RefSeq) integrin beta-3 [K06493]
  ITGB4 (134523390): (RefSeq) integrin beta-4 isoform X1 [K06525]
  VCAM1 (134519574): (RefSeq) vascular cell adhesion protein 1 isoform X1 [K06527]
  ITGA7 (134526779): integrin alpha 7 [K06583]
  ITGA8 (134511178): integrin alpha 8 [K06584]
  ITGA9 (134511505): integrin alpha 9 [K06585]
  ITGA10 (134525977): integrin alpha 10 [K06586]
  ITGA11 (134520545): integrin alpha 11 [K06587]
  ITGB5 (134518236): integrin beta 5 [K06588]
  ITGB6 (134518695): integrin beta 6 [K06589]
  134509812: integrin beta 7 [K06590]
  ITGB8 (134511281): integrin beta 8 [K06591]
  MADCAM1 (134526367): mucosal vascular addressin cell adhesion molecule 1 [K06779]
  NPNT (134516557): nephronectin [K06824]
  FBN1 (134520442): fibrillin 1 [K06825]
  MTOR (134524059): serine/threonine-protein kinase mTOR [K07203; EC 2.7.11.1]
  RAC2 (134510352): Ras-related C3 botulinum toxin substrate 2 [K07860]
  RAC3 (134523366): Ras-related C3 botulinum toxin substrate 3 [K07861]
  COL9A1 (134513925): collagen type IX alpha [K08131]
  COL9A3 (134522271): collagen type IX alpha [K08131]
  COL9A2 (134525263): collagen type IX alpha [K08131]
  CCND2 (134525255): G1/S-specific cyclin-D2 [K10151]
  CCND3 (134525544): G1/S-specific cyclin-D3 [K10152]
  THBS1 (134514284): thrombospondin 1 [K16857]
  PGF (134515163): placenta growth factor [K16859]
  FERMT1 (134513982): kindlin 1 [K17082]
  FERMT2 (134515188): kindlin 2 [K17083]
  PDGFB (134509849): platelet-derived growth factor subunit B [K17386]
  COL2A1 (134526756): collagen type II alpha [K19719]
  134516237: dentin matrix acidic phosphoprotein 1 [K23328]
  LIMS2 (134516973): LIM and senescent cell antigen-like-containing domain protein 1/2 [K23354]
  LIMS1 (134517266): LIM and senescent cell antigen-like-containing domain protein 1/2 [K23354]
  FRAS1 (134515906): extracelluar matrix protein FRAS1 [K23379]
  FREM1 (134509088): FRAS1-related extracelluar matrix protein 1/2 [K23380]
  FREM2 (134514882): FRAS1-related extracelluar matrix protein 1/2 [K23380]
  FLNB (134521733): filamin-B [K27392]
